Oxidative phosphorylation in [Brevibacterium] flavum

Class: Energy metabolism. Proteins placed by automatic annotation (unreviewed entries).

Member: cytochrome-c oxidase (EC 7.1.1.9). Genes: YH66_12670 (A0A0F6WRH0)
  4 Fe(II)-[cytochrome c] + O2 + 8 H(+)(in) = 4 Fe(III)-[cytochrome c] + 2 H2O + 4 H(+)(out) [RHEA:11436]
